A KEGG organism pathway
Organism: Sphingomonas alpina (Prokaryotes > Bacteria > Alphaproteobacteria > Sphingomonas)
Projected from a reference pathway through KEGG orthologs, so not all of it need apply to this organism.

## Reactions
* 2-Hydroxy-2,4-pentadienoate => 4-Hydroxy-2-oxopentanoate. 2-Hydroxy-2,4-pentadienoate + H2O <=> 4-Hydroxy-2-oxopentanoate (R02601, EC 4.2.1.80). Catalysed by 2-keto-4-pentenoate hydratase: H3Z74_23385.
* 2-Hydroxymuconate <=> gamma-Oxalocrotonate (R03966, EC 5.3.2.6). Catalysed by 4-oxalocrotonate tautomerase: H3Z74_15505, H3Z74_19300.

## Compounds on the reference map, across all species
Pyruvate; Acetyl-CoA; Acetaldehyde; Catechol; Anthranilate; Benzoate; 2-Hydroxy-2,4-pentadienoate; Salicylate; 2-Hydroxy-6-oxo-6-phenylhexa-2,4-dienoate; 4-Chlorobenzoate; 2-Hydroxymuconate; Biphenyl-2,3-diol; 4-Chlorophenylacetate; gamma-Oxalocrotonate; 2,2',3-Trihydroxybiphenyl; 4-Hydroxy-2-oxopentanoate; 1,1-Dichloro-2,2-bis(4-chlorophenyl)ethylene; DDT; 4-Chlorobiphenyl; cis-2,3-Dihydro-2,3-dihydroxy-4'-chlorobiphenyl; 2,3-Dihydroxy-4'-chlorobiphenyl; 2-Hydroxy-6-oxo-6-(4'-chlorophenyl)-hexa-2,4-dienoate; Biphenyl; cis-2,3-Dihydro-2,3-dihydroxybiphenyl; 1,1-Dichloro-2-(dihydroxy-4'-chlorophenyl)-2-(4'-chlorophenyl)ethylene; 6-Oxo-2-hydroxy-7-(4'-chlorophenyl)-3,8,8-trichloroocta-2E,4E,7E-trienoate; 2-(4'-Chlorophenyl)-3,3-dichloropropenoate; 2,3,7,8-Tetrachlorodibenzodioxin; Dibenzofuran; 2-Hydroxy-6-oxo-6-(2-hydroxyphenyl)-hexa-2,4-dienoate; Dibenzo-p-dioxin; 2,2',3-Trihydroxydiphenylether; 2-Hydroxy-6-oxo-6-(2-hydroxyphenoxy)-hexa-2,4-dienoate; Carbazole; 2'-Aminobiphenyl-2,3-diol; 2-Hydroxy-6-oxo-(2'-aminophenyl)-hexa-2,4-dienoate; 3,4,3',4'-Tetrachlorobiphenyl; 2-Hydroxy-3-chloropenta-2,4-dienoate; 3,3',4,4',5-Pentachlorobiphenyl; 1,2,3,7,8-Pentachlorodibenzodioxin; 1,2,3,4,7,8-Hexachlorodibenzodioxin; 1,2,3,6,7,8-Hexachlorodibenzodioxin; 1,2,3,7,8,9-Hexachlorodibenzodioxin; 1,2,3,4,6,7,8-Heptachlorodibenzodioxin; 2,3,7,8-Tetrachlorodibenzofuran; 1,2,3,7,8-Pentachlorodibenzofuran; 2,3,4,7,8-Pentachlorodibenzofuran; 1,2,3,4,7,8-Hexachlorodibenzofuran; 1,2,3,7,8,9-Hexachlorodibenzofuran; 1,2,3,6,7,8-Hexachlorodibenzofuran; 2,3,4,6,7,8-Hexachlorodibenzofuran; 1,2,3,4,6,7,8-Heptachlorodibenzofuran; 1,2,3,4,7,8,9-Heptachlorodibenzofuran; 1,2,3,4,6,7,8,9-Octachlorodibenzofuran; 3,4,4',5-Tetrachlorobiphenyl; 3,4,5,3',4',5'-Hexachlorobiphenyl; 2,3,4,3',4'-Pentachlorobiphenyl; 2,3,4,4',5-Pentachlorobiphenyl; 2,3',4,4',5-Pentachlorobiphenyl; 2,3',4,4',5'-Pentachlorobiphenyl; 2,3,3',4,4',5-Hexachlorobiphenyl; 2,3,3',4,4',5'-Hexachlorobiphenyl; 2,3',4,4',5,5'-Hexachlorobiphenyl; 2,3,3',4,4',5,5'-Heptachlorobiphenyl; 1,2,3,4,6,7,8,9-Octachlorodibenzo-p-dioxin; cis-3-[2,2-Dichloro-1-(4-chlorophenyl)vinyl]-6-chlorocyclohexa-3,5-diene-1,2-diol

This pathway is Dioxin degradation - Sphingomonas alpina.
KEGG pathway spap00621
Class: Metabolism > Xenobiotics biodegradation and metabolism

Dioxins and dioxin-like compounds, including PCDDs, PCDFs and PCBs, are persistent organic pollutants (POPs) that are resistant to environmental degradation. However, POPs can be degraded by certain microorganisms with acquisition of a novel set of enzymes, such as biphenyl degradation by Paraburkholderia xenovorans LB400 involving four novel enzymes encoded in operon-like structures. DDT, another POP, and carbazol are also known to be degraded in similar pathways.

## Related pathways
* Citrate cycle (TCA cycle); Tyrosine metabolism; Benzoate degradation; Fluorobenzoate degradation; Pyruvate metabolism; Aminobenzoate degradation
